Organism: Gossypium mustelinum. Proteins placed by automatic annotation (unreviewed entries).

Sub-pathway: L-histidine from 5-phospho-alpha-D-ribose 1-diphosphate
Step 1 of 9: ATP phosphoribosyltransferase (EC 2.4.2.17). Genes: E1A91_D12G046400v1 (A0A5D2SBJ4), E1A91_D04G204200v1 (A0A5D2VG42), E1A91_A12G045500v1 (A0A5D2WQ26), E1A91_A04G168300v1 (A0A5D2ZPH0)
  1-(5-phospho-beta-D-ribosyl)-ATP + diphosphate = 5-phospho-alpha-D-ribose 1-diphosphate + ATP [RHEA:18473]
Step 2 of 9: phosphoribosyl-ATP diphosphatase (EC 3.6.1.31). Genes: E1A91_D11G240800v1 (A0A5D2SVA4), E1A91_D01G196600v1 (A0A5D2W8M1)
  1-(5-phospho-beta-D-ribosyl)-ATP + H2O = 1-(5-phospho-beta-D-ribosyl)-5'-AMP + diphosphate + H(+) [RHEA:22828]
Step 3 of 9: phosphoribosyl-AMP cyclohydrolase (EC 3.5.4.19). Genes: E1A91_D13G175800v1 (A0A5D2S507), E1A91_D11G289300v1 (A0A5D2SYV5), E1A91_D07G177300v1 (A0A5D2UC15), E1A91_D04G073300v1 (A0A5D2VC64), E1A91_D02G152400v1 (A0A5D2VXR7), E1A91_D01G177900v1 (A0A5D2W8M8)
  1-(5-phospho-beta-D-ribosyl)-5'-AMP + H2O = 1-(5-phospho-beta-D-ribosyl)-5-[(5-phospho-beta-D-ribosylamino)methylideneamino]imidazole-4-carboxamide [RHEA:20049]
Step 3 of 9: phosphoribosyl-AMP cyclohydrolase (EC 3.5.4.19); phosphoribosyl-ATP diphosphatase (EC 3.6.1.31). Genes: E1A91_D12G087700v1 (A0A5D2SDA9), E1A91_D09G063100v1 (A0A5D2TG63), E1A91_D01G196600v1 (A0A5D2W9G1), E1A91_A09G057300v1 (A0A5D2XU89)
  1-(5-phospho-beta-D-ribosyl)-5'-AMP + H2O = 1-(5-phospho-beta-D-ribosyl)-5-[(5-phospho-beta-D-ribosylamino)methylideneamino]imidazole-4-carboxamide [RHEA:20049]
  1-(5-phospho-beta-D-ribosyl)-ATP + H2O = 1-(5-phospho-beta-D-ribosyl)-5'-AMP + diphosphate + H(+) [RHEA:22828]
Step 4 of 9: 1-(5-phosphoribosyl)-5-[(5-phosphoribosylamino)methylideneamino]imidazole-4-carboxamide isomerase (EC 5.3.1.16). Genes: E1A91_D04G117600v1 (A0A5D2VE98), E1A91_A04G086000v1 (A0A5D2ZL47)
  1-(5-phospho-beta-D-ribosyl)-5-[(5-phospho-beta-D-ribosylamino)methylideneamino]imidazole-4-carboxamide = 5-[(5-phospho-1-deoxy-D-ribulos-1-ylimino)methylamino]-1-(5-phospho-beta-D-ribosyl)imidazole-4-carboxamide [RHEA:15469]
Step 5 of 9: imidazole glycerol-phosphate synthase (EC 4.3.2.10); glutaminase (EC 3.5.1.2). Genes: E1A91_D11G077200v1 (A0A5D2SNC7), E1A91_A11G076700v1 (A0A5D2X3K2), E1A91_A10G198400v1 (A0A5D2XP86)
  5-[(5-phospho-1-deoxy-D-ribulos-1-ylimino)methylamino]-1-(5-phospho-beta-D-ribosyl)imidazole-4-carboxamide + L-glutamine = D-erythro-1-(imidazol-4-yl)glycerol 3-phosphate + 5-amino-1-(5-phospho-beta-D-ribosyl)imidazole-4-carboxamide + L-glutamate + H(+) [RHEA:24793]
  L-glutamine + H2O = L-glutamate + NH4(+) [RHEA:15889]
Step 6 of 9: imidazoleglycerol-phosphate dehydratase (EC 4.2.1.19). Genes: E1A91_D09G244200v1 (A0A5D2TN96), E1A91_A09G234800v1 (A0A5D2Y1E5)
  D-erythro-1-(imidazol-4-yl)glycerol 3-phosphate = 3-(imidazol-4-yl)-2-oxopropyl phosphate + H2O [RHEA:11040]
Step 8 of 9: histidinol-phosphatase (EC 3.1.3.15). Genes: E1A91_D02G257500v1 (A0A5D2W0Q1), E1A91_A03G215900v1 (A0A5D2ZZ64)
  L-histidinol phosphate + H2O = L-histidinol + phosphate [RHEA:14465]
Step 9 of 9: histidinol dehydrogenase (EC 1.1.1.23). Genes: E1A91_D13G150800v1 (A0A5D2S1X0), E1A91_A13G146000v1 (A0A5D2WI26)
  L-histidinol + 2 NAD(+) + H2O = L-histidine + 2 NADH + 3 H(+) [RHEA:20641]

Pathway: L-histidine biosynthesis (amino-acid biosynthesis) in Gossypium mustelinum.
